Pathway: Amyotrophic lateral sclerosis - Muntiacus reevesi (Reeves' muntjac)
KEGG pathway mree05014
Organism: Muntiacus reevesi (Reeves' muntjac) (Eukaryotes > Animals > Mammals > Artiodactyla)
Genes are placed on KEGG's reference pathway by orthology. The organism may not use every step.
Class: Human Diseases > Neurodegenerative disease

Interactions and regulation (reference wiring, genes placed by orthology):
* APAF1 activates CASP9.
* CASP9 activates CASP3.
* 136175979 [CASP1] activates BID.
* TARDBP inhibits ND1 group (ND1, ND3, ND4, ND4L, ND5, ND6, NDUFV1, NDUFV2, NDUFV3, NDUFA1, NDUFA2, NDUFA3, COXFA4L2, COXFA4, NDUFA5, NDUFA6, NDUFA7, NDUFA8, NDUFA9, NDUFA10, NDUFAB1, NDUFA11, NDUFA12, NDUFA13, NDUFB1, NDUFB2, NDUFB3, NDUFB4, NDUFB5, NDUFB6, NDUFB7, NDUFB8, NDUFB9, NDUFB10, NDUFB11, NDUFS1, NDUFS2, NDUFS3, NDUFS4, NDUFS5, NDUFS6, NDUFS7, NDUFS8, NDUFC1, NDUFC2, 136167645 [NDUFA1], 136161767 [NDUFA12], 136172672 [NDUFA12]).
* BCL2 binds SOD1.
* SOD1 activates Superoxide/Hydrogen peroxide/Peroxynitrite.
* SOD1 inhibits BCL2, TOMM40/TOMM40L and VDAC1.
* SOD1 indirectly inhibits SDHA group (SDHA, SDHB, SDHC, SDHD) and COX3 group (COX3, COX1, COX4I2, COX4I1, COX5A, COX5B, COX6A1, COX6A2, COX6B1, COX6B2, COX6C, COX7A2, COX7A1, COX7A2L, COX7B2, COX7B, COX7C, COX8A, 136149579 [COX5B], 136149523 [COX6A], 136162852 [COX7C]).
* Superoxide/Hydrogen peroxide/Peroxynitrite inhibits SLC1A2.
* ALS2 binds RAC1.
* ALS2 has lost its interaction with RAB5A.
* NOS2 activates Nitric oxide.
* PINK1 activates PRKN.
* The complex of TBK1 + TANK activates SMCR8 by phosphorylation.
* The complex of TBK1 + TANK has lost its interaction with OPTN and SQSTM1.
* SQSTM1 has lost its interaction with MAP1LC3A/MAP1LC3B/MAP1LC3C.
* OPTN has lost its interaction with MAP1LC3A/MAP1LC3B/MAP1LC3C.
* MTOR inhibits the complex of ULK1/ULK2 + ATG13 + RB1CC1 + ATG101 by phosphorylation.
* The complex of C9orf72 + WDR41 + SMCR8 activates RAB8A/RAB39B.
* RAB1A has lost its interaction with C9orf72.
* C9orf72 has lost its interaction with the complex of ULK1/ULK2 + ATG13 + RB1CC1 + ATG101.
* ATG2B/ATG2A binds WIPI1/WIPI2.
* SOD1 inhibits the complex of PSMA6 group (PSMA6, PSMA2, PSMA4, PSMA7, PSMA8, PSMA5, PSMA1, PSMA3, PSMB6, PSMB7, PSMB3, PSMB2, PSMB5, PSMB1, PSMB4) + PSMC2 group (PSMC2, PSMC1, PSMC4, PSMC6, PSMC3, PSMC5, PSMD2, PSMD1, PSMD3, PSMD9, PSMD12, PSMD11, PSMD6, PSMD7, PSMD13, PSMD4, PSMD14, PSMD8, ADRM1, SEM1) by phosphorylation.
* SOD1 has lost its interaction with PPP3CA group (PPP3CA, PPP3CB, PPP3CC, PPP3R1, PPP3R2).
* SOD1 inhibits DERL1.
* PPP3CA group has lost its interaction with TARDBP.
* TARDBP indirectly inhibits the complex of PSMA6 group + PSMC2 group.
* The complex of ULK1/ULK2 + ATG13 + ATG101 activates the complex of BECN1/BECN2 + PIK3R4 + NRBF2 + PIK3C3 + ATG14 by phosphorylation.
* The complex of BECN1/BECN2 + PIK3R4 + NRBF2 + PIK3C3 + ATG14 activates 1-Phosphatidyl-1D-myo-inositol 3-phosphate.
* 1-Phosphatidyl-1D-myo-inositol 3-phosphate activates WIPI1/WIPI2.
* NCBP1 binds RNA.
* 136154568 [NXF] binds RNA.
* ALYREF binds RNA.
* SRSF3/SRSF7/136171644 [SRSF3] binds RNA.
* The complex of PRKN + HDAC6 activates TARDBP by ubiquitination.
* TARDBP has lost its interaction with RNA.
* FUS has lost its interaction with RNA.
* ATXN2/ATXN2L has lost its interaction with RNA.
* HNRNPA3 group (HNRNPA3, HNRNPA1, HNRNPA2B1, 136145063 [HNRNPA1_3], 136153337 [HNRNPA1_3], 136163608 [HNRNPA1_3]) has lost its interaction with RNA.
* L-Glutamate activates GRIA1 group (GRIA1, GRIA2, GRIN1, GRIN2A, GRIN2B, GRIN2C, GRIN2D).
* SOD1 inhibits HSPA5 by phosphorylation.
* HSPA5 inhibits ATF6, ERN1 and EIF2AK3 by phosphorylation.
* ERN1 activates XBP1 and TRAF2.
* TRAF2 activates MAP3K5.
* ATF6 induces expression of DDIT3.
* EIF2AK3 activates EIF2S1.
* EIF2S1 activates ATF4.
* ATF4 induces expression of DDIT3.
* CHCHD10 has lost its interaction with TARDBP.
* VAPB inhibits ATF6 by phosphorylation.
* TNF activates TNFRSF1A/TNFRSF1B.
* TNFRSF1A/TNFRSF1B activates DAXX.
* DAXX activates MAP3K5.
* MAP3K5 activates MAP2K3 and MAP2K6 by phosphorylation.
* MAP2K6 activates MAPK13 group (MAPK13, MAPK14, MAPK11, MAPK12) by phosphorylation.
* MAPK13 group phosphorylates NEFL, NEFM and NEFH.
* NEFH inhibits KIF5B group (KIF5B, KIF5C, KIF5A, KLC1, KLC4, KLC3, KLC2).
* NEFM inhibits KIF5B group.
* NEFL inhibits KIF5B group.
* MAP2K3 activates MAPK13 group by phosphorylation.
* NOS1 activates Nitric oxide.
* NRG2/NRG3/NRG4 has lost its interaction with ERBB4.
* Copper activates SOD1.
* SOD1 activates Hydrogen peroxide.
* GPX8 group (GPX8, GPX6, GPX7, GPX3, GPX1, GPX2) activates H2O.
* CAT activates H2O.
* SOD1 activates Hydroxyl radical.
* Hydroxyl radical inhibits NEFL, NEFM and NEFH.
* SOD1 inhibits NEFL.
* PRPH binds NEFL, NEFM and NEFH.
* SOD1 inhibits the complex of HAP1 + DCTN1 group (DCTN1, DCTN2, DCTN3, DCTN4, DCTN5, DCTN6, ACTR1A, ACTR1B, ACTR10) + DNAH10 group (DNAH10, DNAH5, DNAH9, DNAH2, DNAH17, DNAH8, DNAH3, DNAH6, DNAH7, DNAH12, DNAH1, DNAH14, DNAH11, DNAI1, DNAI2, DNAL1, DNAL4, 136168992 [DNAH]).

Genes:
* SDHA (136146646): succinate dehydrogenase (ubiquinone) flavoprotein subunit [K00234; EC 1.3.5.1]
* SDHB (136164637): succinate dehydrogenase (ubiquinone) iron-sulfur subunit [K00235; EC 1.3.5.1]
* SDHC (136176570): succinate dehydrogenase (ubiquinone) cytochrome b560 subunit [K00236]
* SDHD (136174568): succinate dehydrogenase (ubiquinone) membrane anchor subunit [K00237]
* UQCRFS1 (136160821): ubiquinol-cytochrome c reductase iron-sulfur subunit [K00411; EC 7.1.1.8]
* CYTB (805182): ubiquinol-cytochrome c reductase cytochrome b subunit [K00412]
* CYC1 (136144843): ubiquinol-cytochrome c reductase cytochrome c1 subunit [K00413]
* UQCRC1 (136166858): ubiquinol-cytochrome c reductase core subunit 1 [K00414]
* UQCRC2 (136160592): ubiquinol-cytochrome c reductase core subunit 2 [K00415]
* UQCRH (136152488): ubiquinol-cytochrome c reductase subunit 6 [K00416]
* 136170731: cytochrome b-c1 complex subunit 7 [K00417]
* UQCRQ (136156105): ubiquinol-cytochrome c reductase subunit 8 [K00418]
* UQCR10 (136145734): ubiquinol-cytochrome c reductase subunit 9 [K00419]
* UQCR11 (136156090): ubiquinol-cytochrome c reductase subunit 10 [K00420]
* GPX8 (136146644): glutathione peroxidase [K00432; EC 1.11.1.9]
* GPX6 (136151118): glutathione peroxidase [K00432; EC 1.11.1.9]
* GPX7 (136151712): glutathione peroxidase [K00432; EC 1.11.1.9]
* GPX3 (136156295): glutathione peroxidase [K00432; EC 1.11.1.9]
* GPX1 (136167826): glutathione peroxidase [K00432; EC 1.11.1.9]
* GPX2 (136172149): glutathione peroxidase [K00432; EC 1.11.1.9]
* PIK3C3 (136166258): phosphatidylinositol 3-kinase [K00914; EC 2.7.1.137]
* 136175979: caspase 1 [K01370; EC 3.4.22.36]
* APAF1 (136169534): apoptotic protease-activating factor [K02084]
* ATP8 (805174): F-type H+-transporting ATPase subunit 8 [K02125]
* ATP6 (805175): F-type H+-transporting ATPase subunit a [K02126]
* ATP5PB (136147623): F-type H+-transporting ATPase subunit b [K02127]
* ATP5MC1 (136149980): F-type H+-transporting ATPase subunit c [K02128]
* ATP5MC3 (136165396): F-type H+-transporting ATPase subunit c [K02128]
* ATP5MC2 (136167081): F-type H+-transporting ATPase subunit c [K02128]
* ATP5PF (136152264): F-type H+-transporting ATPase subunit 6 [K02131]
* ATP5F1A (136166443): F-type H+-transporting ATPase subunit alpha [K02132]
* ATP5F1B (136167319): F-type H+-transporting ATPase subunit beta [K02133; EC 7.1.2.2]
* ATP5F1D (136156077): F-type H+-transporting ATPase subunit delta [K02134]
* ATP5F1E (136159452): F-type H+-transporting ATPase subunit epsilon [K02135]
* ATP5F1C (136159131): F-type H+-transporting ATPase subunit gamma [K02136]
* ATP5PO (136152423): F-type H+-transporting ATPase subunit O [K02137]
* ATP5PD (136149803): F-type H+-transporting ATPase subunit d [K02138]
* BAD (136169687): Bcl-2-antagonist of cell death [K02158]
* BAX (136158867): apoptosis regulator BAX [K02159]
* BCL2 (136166516): apoptosis regulator Bcl-2 [K02161]
* CASP3 (136176683): caspase 3 [K02187; EC 3.4.22.56]
* COX1 (805183): cytochrome c oxidase subunit 1 [K02256; EC 7.1.1.9]
* COX3 (805176): cytochrome c oxidase subunit 3 [K02262]
* COX4I2 (136159494): cytochrome c oxidase subunit 4 [K02263]
* COX4I1 (136160898): cytochrome c oxidase subunit 4 [K02263]
* COX5A (136147228): cytochrome c oxidase subunit 5a [K02264]
* 136149579: cytochrome c oxidase subunit 5b [K02265]
* COX5B (136164587): cytochrome c oxidase subunit 5b [K02265]
* COX6A1 (136146129): cytochrome c oxidase subunit 6a [K02266]
* 136149523: cytochrome c oxidase subunit 6a [K02266]
* COX6A2 (136160707): cytochrome c oxidase subunit 6a [K02266]
* COX6B1 (136161278): cytochrome c oxidase subunit 6b [K02267]
* COX6B2 (136161746): cytochrome c oxidase subunit 6b [K02267]
* COX6C (136144996): cytochrome c oxidase subunit 6c [K02268]
* COX7A2 (136150682): cytochrome c oxidase subunit 7a [K02270]
* COX7A1 (136161265): cytochrome c oxidase subunit 7a [K02270]
* COX7A2L (136164438): cytochrome c oxidase subunit 7a [K02270]
* COX7B2 (136148074): cytochrome c oxidase subunit 7b [K02271]
* COX7B (136154113): cytochrome c oxidase subunit 7b [K02271]
* 136162852: cytochrome c oxidase subunit 7c [K02272]
* COX7C (136168907): cytochrome c oxidase subunit 7c [K02272]
* COX8A (136168828): cytochrome c oxidase subunit 8 [K02273]
* DAXX (136151730): death-associated protein 6 [K02308]
* PSMA1 (136174477): (RefSeq) proteasome subunit alpha type-1 [K02725; EC 3.4.25.1]
* PSMA2 (136170814): 20S proteasome subunit alpha 2 [K02726; EC 3.4.25.1]
* PSMA3 (136172246): 20S proteasome subunit alpha 7 [K02727; EC 3.4.25.1]
* PSMA4 (136147527): 20S proteasome subunit alpha 3 [K02728; EC 3.4.25.1]
* PSMA5 (136148039): 20S proteasome subunit alpha 5 [K02729; EC 3.4.25.1]
* PSMA6 (136147248): 20S proteasome subunit alpha 1 [K02730; EC 3.4.25.1]
* PSMA7 (136159443): 20S proteasome subunit alpha 4 [K02731; EC 3.4.25.1]
* PSMA8 (136167640): 20S proteasome subunit alpha 4 [K02731; EC 3.4.25.1]
* PSMB1 (136165058): 20S proteasome subunit beta 6 [K02732; EC 3.4.25.1]
* PSMB2 (136154325): 20S proteasome subunit beta 4 [K02734; EC 3.4.25.1]
* PSMB3 (136149988): 20S proteasome subunit beta 3 [K02735; EC 3.4.25.1]
* PSMB4 (136162073): 20S proteasome subunit beta 7 [K02736; EC 3.4.25.1]
* PSMB5 (136171564): 20S proteasome subunit beta 5 [K02737; EC 3.4.25.1]
* PSMB6 (136149891): 20S proteasome subunit beta 1 [K02738; EC 3.4.25.1]
* PSMB7 (136163792): 20S proteasome subunit beta 2 [K02739; EC 3.4.25.1]
* PSMD2 (136173342): 26S proteasome regulatory subunit N1 [K03028]
* PSMD4 (136145777): 26S proteasome regulatory subunit N10 [K03029]
* PSMD14 (136165336): 26S proteasome regulatory subunit N11 [K03030]
* PSMD8 (136161298): 26S proteasome regulatory subunit N12 [K03031]
* PSMD1 (136164842): 26S proteasome regulatory subunit N2 [K03032]
* PSMD3 (136149375): 26S proteasome regulatory subunit N3 [K03033]
* PSMD12 (136148985): 26S proteasome regulatory subunit N5 [K03035]
* PSMD11 (136149448): 26S proteasome regulatory subunit N6 [K03036]
* PSMD6 (136166706): 26S proteasome regulatory subunit N7 [K03037]
* PSMD7 (136161132): 26S proteasome regulatory subunit N8 [K03038]
* PSMD13 (136169900): 26S proteasome regulatory subunit N9 [K03039]
* PSMC2 (136170635): 26S proteasome regulatory subunit T1 [K03061]
* PSMC1 (136171514): 26S proteasome regulatory subunit T2 [K03062]
* PSMC4 (136161332): 26S proteasome regulatory subunit T3 [K03063]
* PSMC6 (136171557): 26S proteasome regulatory subunit T4 [K03064]
* PSMC3 (136174951): 26S proteasome regulatory subunit T5 [K03065]
* PSMC5 (136149229): 26S proteasome regulatory subunit T6 [K03066]
* TNF (136151437): tumor necrosis factor superfamily, member 2 [K03156]
* TNFRSF1A (136173123): tumor necrosis factor receptor superfamily member 1A [K03158]
* TRAF2 (136163605): TNF receptor-associated factor 2 [K03173; EC 2.3.2.27]
* EIF2S1 (136171472): translation initiation factor 2 subunit 1 [K03237]
* CAT (136174088): catalase [K03781; EC 1.11.1.6]
* ND1 (805171): NADH-ubiquinone oxidoreductase chain 1 [K03878; EC 7.1.1.2]
* ND3 (805177): NADH-ubiquinone oxidoreductase chain 3 [K03880; EC 7.1.1.2]
* ND4 (805179): NADH-ubiquinone oxidoreductase chain 4 [K03881; EC 7.1.1.2]
* ND4L (805178): NADH-ubiquinone oxidoreductase chain 4L [K03882; EC 7.1.1.2]
* ND5 (805180): NADH-ubiquinone oxidoreductase chain 5 [K03883; EC 7.1.1.2]
* ND6 (805181): NADH-ubiquinone oxidoreductase chain 6 [K03884; EC 7.1.1.2]
* NDUFS1 (136164969): NADH dehydrogenase (ubiquinone) Fe-S protein 1 [K03934; EC 7.1.1.2]
* NDUFS2 (136176589): NADH dehydrogenase (ubiquinone) Fe-S protein 2 [K03935; EC 7.1.1.2]
* NDUFS3 (136176049): NADH dehydrogenase (ubiquinone) Fe-S protein 3 [K03936; EC 7.1.1.2]
* NDUFS4 (136146377): NADH dehydrogenase (ubiquinone) Fe-S protein 4 [K03937]
* NDUFS5 (136153846): NADH dehydrogenase (ubiquinone) Fe-S protein 5 [K03938]
* NDUFS6 (136146561): NADH dehydrogenase (ubiquinone) Fe-S protein 6 [K03939]
* NDUFS7 (136156081): NADH dehydrogenase (ubiquinone) Fe-S protein 7 [K03940; EC 7.1.1.2]
* NDUFS8 (136169808): NADH dehydrogenase (ubiquinone) Fe-S protein 8 [K03941; EC 7.1.1.2]
* NDUFV1 (136169803): NADH dehydrogenase (ubiquinone) flavoprotein 1 [K03942; EC 7.1.1.2]
* NDUFV2 (136166405): NADH dehydrogenase (ubiquinone) flavoprotein 2 [K03943; EC 7.1.1.2]
* NDUFV3 (136173219): NADH dehydrogenase (ubiquinone) flavoprotein 3 [K03944]
* NDUFA1 (136153672): NADH dehydrogenase (ubiquinone) 1 alpha subcomplex subunit 1 [K03945]
* 136167645: NADH dehydrogenase (ubiquinone) 1 alpha subcomplex subunit 1 [K03945]
* NDUFA2 (136156193): NADH dehydrogenase (ubiquinone) 1 alpha subcomplex subunit 2 [K03946]
* NDUFA3 (136161775): NADH dehydrogenase (ubiquinone) 1 alpha subcomplex subunit 3 [K03947]
* COXFA4L2 (136167300): NADH dehydrogenase (ubiquinone) 1 alpha subcomplex subunit 4 [K03948]
* COXFA4 (136170873): NADH dehydrogenase (ubiquinone) 1 alpha subcomplex subunit 4 [K03948]
* NDUFA5 (136170584): NADH dehydrogenase (ubiquinone) 1 alpha subcomplex subunit 5 [K03949]
* NDUFA6 (136174697): NADH dehydrogenase (ubiquinone) 1 alpha subcomplex subunit 6 [K03950]
* NDUFA7 (136155785): NADH dehydrogenase (ubiquinone) 1 alpha subcomplex subunit 7 [K03951]
* NDUFA8 (136163809): NADH dehydrogenase (ubiquinone) 1 alpha subcomplex subunit 8 [K03952]
* NDUFA9 (136173161): NADH dehydrogenase (ubiquinone) 1 alpha subcomplex subunit 9 [K03953]
* NDUFA10 (136155449): NADH dehydrogenase (ubiquinone) 1 alpha subcomplex subunit 10 [K03954]
* NDUFAB1 (136158519): NADH dehydrogenase (ubiquinone) 1 alpha/beta subcomplex 1, acyl-carrier protein [K03955]
* NDUFA11 (136166757): NADH dehydrogenase (ubiquinone) 1 alpha subcomplex subunit 11 [K03956]
* NDUFB1 (136147519): NADH dehydrogenase (ubiquinone) 1 beta subcomplex subunit 1 [K03957]
* NDUFB2 (136170753): NADH dehydrogenase (ubiquinone) 1 beta subcomplex subunit 2 [K03958]
* NDUFB3 (136165004): NADH dehydrogenase (ubiquinone) 1 beta subcomplex subunit 3 [K03959]
* NDUFB4 (136173537): NADH dehydrogenase (ubiquinone) 1 beta subcomplex subunit 4 [K03960]
* NDUFB5 (136173527): NADH dehydrogenase (ubiquinone) 1 beta subcomplex subunit 5 [K03961]
* NDUFB6 (136148762): NADH dehydrogenase (ubiquinone) 1 beta subcomplex subunit 6 [K03962]
* NDUFB7 (136155634): NADH dehydrogenase (ubiquinone) 1 beta subcomplex subunit 7 [K03963]
* NDUFB8 (136160055): NADH dehydrogenase (ubiquinone) 1 beta subcomplex subunit 8 [K03964]
* NDUFB9 (136145215): NADH dehydrogenase (ubiquinone) 1 beta subcomplex subunit 9 [K03965]
* NDUFB10 (136160423): NADH dehydrogenase (ubiquinone) 1 beta subcomplex subunit 10 [K03966]
* NDUFC1 (136146117): NADH dehydrogenase (ubiquinone) 1 subunit C1 [K03967]
* NDUFC2 (136169307): NADH dehydrogenase (ubiquinone) 1 subunit C2 [K03968]
* PPP3CA (136147782): serine/threonine-protein phosphatase 2B catalytic subunit [K04348; EC 3.1.3.16]
* PPP3CB (136159867): serine/threonine-protein phosphatase 2B catalytic subunit [K04348; EC 3.1.3.16]
* PPP3CC (136176916): serine/threonine-protein phosphatase 2B catalytic subunit [K04348; EC 3.1.3.16]
* ATF4 (136174284): cyclic AMP-dependent transcription factor ATF-4 [K04374]
* RAC1 (136160297): (RefSeq) ras-related C3 botulinum toxin substrate 1 isoform X1 [K04392]
* CASP9 (136168501): caspase 9 [K04399; EC 3.4.22.62]
* MAP3K5 (136165208): mitogen-activated protein kinase kinase kinase 5 [K04426; EC 2.7.11.25]
* MAP2K3 (136149545): mitogen-activated protein kinase kinase 3 [K04432; EC 2.7.12.2]
* MAP2K6 (136150052): mitogen-activated protein kinase kinase 6 [K04433; EC 2.7.12.2]
* MAPK13 (136151288): p38 MAP kinase [K04441; EC 2.7.11.24]
* MAPK14 (136151773): p38 MAP kinase [K04441; EC 2.7.11.24]
* MAPK11 (136160594): p38 MAP kinase [K04441; EC 2.7.11.24]
* MAPK12 (136175484): p38 MAP kinase [K04441; EC 2.7.11.24]
* TP53 (136149830): tumor protein p53 [K04451]
* DDIT3 (136167294): DNA damage-inducible transcript 3 [K04452]
* UBQLN4 (136144400): ubiquilin [K04523]
* UBQLN2 (136153740): ubiquilin [K04523]
* UBQLN3 (136174793): ubiquilin [K04523]
* UBQLN1 (136176280): ubiquilin [K04523]
* PRKN (136165103): parkin [K04556; EC 2.3.2.31]
* SOD1 (136152468): superoxide dismutase, Cu-Zn family [K04565; EC 1.15.1.1]
* CCS (136169774): copper chaperone for superoxide dismutase [K04569]
* 136157257: bcl-2-like protein 1 [K04570]
* 136164036: bcl-2-like protein 1 [K04570]
* NEFL (136176935): neurofilament light polypeptide [K04572]
* NEFM (136176681): neurofilament medium polypeptide (neurofilament 3) [K04573]
* NEFH (136145951): neurofilament heavy polypeptide [K04574]
* ALS2 (136164993): amyotrophic lateral sclerosis 2 protein [K04575]
* HAP1 (136149376): huntingtin-associated protein 1 [K04647]
* DCTN1 (136164521): dynactin 1 [K04648]
* BID (136173622): BH3 interacting domain death agonist [K04726]
* ITPR3 (136151886): inositol 1,4,5-triphosphate receptor type 3 [K04960]
* ERBB4 (136164942): receptor tyrosine-protein kinase erbB-4 [K05085; EC 2.7.10.1]
* TNFRSF1B (136168364): tumor necrosis factor receptor superfamily member 1B [K05141]
* GRIA1 (136156304): glutamate receptor 1 [K05197]
* GRIA2 (136145608): glutamate receptor 2 [K05198]
* GRIN1 (136162617): glutamate receptor ionotropic, NMDA 1 [K05208]
* GRIN2A (136158471): glutamate receptor ionotropic, NMDA 2A [K05209]
* GRIN2B (136159674): glutamate receptor ionotropic, NMDA 2B [K05210]
* GRIN2C (136149385): glutamate receptor ionotropic, NMDA 2C [K05211]
* GRIN2D (136158856): glutamate receptor ionotropic, NMDA 2D [K05212]
* TBK1 (136167252): TANK-binding kinase 1 [K05410; EC 2.7.11.10]
* NRG2 (136168121): neuregulin 2 [K05456]
* NRG3 (136158144): neuregulin 3 [K05457]
* NRG4 (136147529): neuregulin 4 [K05458]
* SLC1A2 (136174123): solute carrier family 1 (glial high affinity glutamate transporter), member 2 [K05613]
* PINK1 (136164672): PTEN induced putative kinase 1 [K05688; EC 2.7.11.1]
* ACTG1 (136149337): (RefSeq) actin, cytoplasmic 2 [K05692]
* ACTB (136160283): (RefSeq) actin, cytoplasmic 1 [K05692]
* PFN1 (136149099): (RefSeq) profilin-1 [K05759]
* 136154447: profilin-2-like [K05759]
* PFN4 (136163877): (RefSeq) profilin-4 isoform X1 [K05759]
* PFN3 (136167246): (RefSeq) profilin-3 [K05759]
* PFN2 (136173359): (RefSeq) profilin-2 [K05759]
* VDAC1 (136156112): voltage-dependent anion channel protein 1 [K05862]
* PPP3R1 (136164275): serine/threonine-protein phosphatase 2B regulatory subunit [K06268]
* PPP3R2 (136176296): serine/threonine-protein phosphatase 2B regulatory subunit [K06268]
* ADRM1 (136159438): 26S proteasome regulatory subunit N13 [K06691]
* PSMD9 (136145973): 26S proteasome regulatory subunit N4 [K06693]
* MTOR (136168380): serine/threonine-protein kinase mTOR [K07203; EC 2.7.11.1]
* 136145967: tubulin alpha-3 chain [K07374]
* TUBAL3 (136157845): (RefSeq) tubulin alpha chain-like 3 [K07374]
* 136163205: tubulin alpha-1D chain [K07374]
* 136164894: tubulin alpha-4A chain [K07374]
* 136167160: tubulin alpha-1A chain [K07374]
* 136167161: tubulin alpha-1C chain-like isoform X1 [K07374]
* 136167162: tubulin alpha-1C chain isoform X1 [K07374]
* 136167164: tubulin alpha-1B chain [K07374]
* 136173682: tubulin alpha-8 chain isoform X1 [K07374]
* TUBB2B (136151400): (RefSeq) tubulin beta-2B chain [K07375]
* TUBB (136151868): (RefSeq) tubulin beta chain [K07375]
* TUBB2A (136151902): (RefSeq) tubulin beta-2A chain [K07375]
* TUBB4A (136155800): (RefSeq) tubulin beta-4A chain [K07375]
* TUBB1 (136157166): (RefSeq) tubulin beta-1 chain [K07375]
* 136157441: tubulin beta-3 chain [K07375]
* TUBB4B (136163585): (RefSeq) tubulin beta-4B chain [K07375]
* 136164548: tubulin beta-4B chain-like isoform X1 [K07375]
* TUBB6 (136166422): (RefSeq) tubulin beta-6 chain [K07375]
* PRPH (136166089): peripherin [K07607]
* RAB1A (136164287): (RefSeq) ras-related protein Rab-1A [K07874]
* RAB5A (136173361): (RefSeq) ras-related protein Rab-5A [K07887]
* RAB8A (136155610): (RefSeq) ras-related protein Rab-8A [K07901]
* RAB39B (136153683): Ras-related protein Rab-39B [K07925]
* ULK2 (136150338): serine/threonine-protein kinase ULK2 [K08269; EC 2.7.11.1]
* ATG13 (136174147): autophagy-related protein 13 [K08331]
* PIK3R4 (136173216): phosphoinositide-3-kinase, regulatory subunit 4 [K08333; EC 2.7.11.1]
* BECN1 (136149328): beclin [K08334]
* BECN2 (136169906): beclin [K08334]
* ERN1 (136149591): serine/threonine-protein kinase/endoribonuclease IRE1 [K08852; EC 2.7.11.1, 3.1.26.-]
* EIF2AK3 (136164343): eukaryotic translation initiation factor 2-alpha kinase 3 [K08860; EC 2.7.11.1]
* XBP1 (136145854): X box-binding protein 1 [K09027]
* ATF6 (136176487): cyclic AMP-dependent transcription factor ATF-6 alpha [K09054]
* TPR (136168575): nucleoprotein TPR [K09291]
* HSPA5 (136163777): (RefSeq) endoplasmic reticulum chaperone BiP [K09490; EC 5.6.1.10]
* KIF5B (136159231): (RefSeq) kinesin-1 heavy chain isoform X1 [K10396; EC 5.6.1.3]
* KIF5C (136165297): (RefSeq) kinesin heavy chain [K10396; EC 5.6.1.3]
* KIF5A (136166161): (RefSeq) kinesin heavy chain isoform X1 [K10396; EC 5.6.1.3]
* KLC1 (136146913): kinesin light chain [K10407]
* KLC4 (136151687): kinesin light chain [K10407]
* KLC3 (136161453): kinesin light chain [K10407]
* KLC2 (136169760): kinesin light chain [K10407]
* DNAH10 (136146064): dynein axonemal heavy chain [K10408]
* DNAH5 (136146624): dynein axonemal heavy chain [K10408]
* DNAH9 (136148877): dynein axonemal heavy chain [K10408]
* DNAH2 (136149570): dynein axonemal heavy chain [K10408]
* DNAH17 (136149768): dynein axonemal heavy chain [K10408]
* DNAH8 (136151272): dynein axonemal heavy chain [K10408]
* DNAH3 (136160589): dynein axonemal heavy chain [K10408]
* DNAH6 (136162839): dynein axonemal heavy chain [K10408]
* DNAH7 (136163266): dynein axonemal heavy chain [K10408]
* DNAH12 (136167790): dynein axonemal heavy chain [K10408]
* DNAH1 (136167803): dynein axonemal heavy chain [K10408]
* 136168992: dynein axonemal heavy chain [K10408]
* DNAH14 (136169348): dynein axonemal heavy chain [K10408]
* DNAH11 (136170545): dynein axonemal heavy chain [K10408]
* DNAI1 (136176883): dynein axonemal intermediate chain 1 [K10409]
* DNAL1 (136171815): dynein axonemal light chain 1 [K10411]
* DNAL4 (136160318): dynein axonemal light chain 4 [K10412]
* DCTN2 (136167289): dynactin 2 [K10424]
* DCTN3 (136176796): dynactin 3 [K10425]
* DCTN4 (136156288): dynactin 4 [K10426]
* DCTN5 (136160611): dynactin 5 [K10427]
* DCTN6 (136176558): dynactin 6 [K10428]
* MAP1LC3A (136159528): microtubule-associated protein 1 light chain [K10435]
* MAP1LC3B (136160909): microtubule-associated protein 1 light chain [K10435]
* MAP1LC3C (136168339): microtubule-associated protein 1 light chain [K10435]
* SETX (136163676): ATP-dependent RNA/DNA helicase, senataxin [K10706; EC 5.6.2.5, 5.6.2.3]
* VAPB (136159459): vesicle-associated membrane protein-associated protein B [K10707]
* SEM1 (136171002): 26 proteasome complex subunit DSS1 [K10881]
* DNAI2 (136149906): dynein axonemal intermediate chain 2 [K11143]
* NDUFB11 (136153261): NADH dehydrogenase (ubiquinone) 1 beta subcomplex subunit 11 [K11351]
* 136161767: NADH dehydrogenase (ubiquinone) 1 alpha subcomplex subunit 12 [K11352]
* NDUFA12 (136167058): NADH dehydrogenase (ubiquinone) 1 alpha subcomplex subunit 12 [K11352]
* 136172672: NADH dehydrogenase (ubiquinone) 1 alpha subcomplex subunit 12 [K11352]
* NDUFA13 (136155528): NADH dehydrogenase (ubiquinone) 1 alpha subcomplex subunit 13 [K11353]
* HDAC6 (136154798): histone deacetylase 6 [K11407; EC 3.5.1.98]
* TOMM40 (136161434): mitochondrial import receptor subunit TOM40 [K11518]
* TOMM40L (136176584): mitochondrial import receptor subunit TOM40 [K11518]
* DERL1 (136144802): Derlin-1 [K11519]
* 136164359: E3 SUMO-protein ligase RanBP2 [K12172; EC 2.3.2.-]
* CHMP2B (136152418): (RefSeq) charged multivesicular body protein 2b [K12192]
* TANK (136165335): TRAF family member-associated NF-kappa-B activator [K12650]
* 136145063: heterogeneous nuclear ribonucleoprotein A1 [K12741]
* 136153337: heterogeneous nuclear ribonucleoprotein A3-like isoform X1 [K12741]
* 136163608: heterogeneous nuclear ribonucleoprotein A1-like [K12741]
* HNRNPA3 (136165414): heterogeneous nuclear ribonucleoprotein A3 isoform X1 [K12741]
* HNRNPA1 (136167067): heterogeneous nuclear ribonucleoprotein A1 isoform X1 [K12741]
* ALYREF (136149672): THO complex subunit 4 [K12881]
* NCBP1 (136148503): nuclear cap-binding protein subunit 1 [K12882]
* SRSF3 (136151071): serine/arginine-rich splicing factor 3 [K12892]
* 136171644: serine/arginine-rich splicing factor 3 [K12892]
* SRSF7 (136164451): serine/arginine-rich splicing factor 7 [K12896]
* FUS (136160702): RNA-binding protein FUS [K13098]
* HNRNPA2B1 (136170917): (RefSeq) heterogeneous nuclear ribonucleoproteins A2/B1 isoform X1 [K13158]
* MATR3 (136156164): matrin 3 [K13213]
* NOS1 (136145735): nitric-oxide synthase, brain [K13240; EC 1.14.13.39]
* NOS2 (136149257): nitric-oxide synthase, inducible [K13241; EC 1.14.13.39]
* VCP (136148510): (RefSeq) transitional endoplasmic reticulum ATPase [K13525]
* SEC13 (136166911): protein transport protein SEC13 [K14004]
* 136154568: nuclear RNA export factor 3-like [K14284]
* NUP50 (136174963): nuclear pore complex protein Nup50 [K14295]
* NUP153 (136151294): nuclear pore complex protein Nup153 [K14296]
* NUP98 (136175304): nuclear pore complex protein Nup98-Nup96 [K14297]
* RAE1 (136159469): mRNA export factor [K14298]
* SEH1L (136166434): nucleoporin SEH1 [K14299]
* NUP133 (136159764): nuclear pore complex protein Nup133 [K14300]
* NUP107 (136167231): nuclear pore complex protein Nup107 [K14301]
* NUP37 (136169791): nuclear pore complex protein Nup37 [K14302]
* NUP160 (136174245): nuclear pore complex protein Nup160 [K14303]
* NUP85 (136149011): nuclear pore complex protein Nup85 [K14304]
* NUP43 (136165160): nuclear pore complex protein Nup43 [K14305]
* NUP62CL (136153496): nuclear pore complex protein Nup62 [K14306]
* NUP62 (136161558): nuclear pore complex protein Nup62 [K14306]
* NUP58 (136144044): nucleoporin p58/p45 [K14307]
* NUP54 (136152630): nuclear pore complex protein Nup54 [K14308]
* NUP93 (136160998): nuclear pore complex protein Nup93 [K14309]
* NUP205 (136170661): nuclear pore complex protein Nup205 [K14310]
* NUP188 (136163716): nuclear pore complex protein Nup188 [K14311]
* NUP155 (136146371): nuclear pore complex protein Nup155 [K14312]
* NUP35 (136163507): nuclear pore complex protein Nup53 [K14313]
* NUP210L (136145422): nuclear pore complex protein Nup210 [K14314]
* NUP210 (136166947): nuclear pore complex protein Nup210 [K14314]
* NDC1 (136151501): nucleoporin NDC1 [K14315]
* POM121L2 (136151082): nuclear pore complex protein Nup121 [K14316]
* POM121C (136160764): nuclear pore complex protein Nup121 [K14316]
* NUP214 (136163690): nuclear pore complex protein Nup214 [K14317]
* NUP88 (136148903): nuclear pore complex protein Nup88 [K14318]
* SQSTM1 (136155490): (RefSeq) sequestosome-1 isoform X1 [K14381]
* ACTR1A (136160086): (RefSeq) alpha-centractin [K16575]
* ACTR1B (136164585): (RefSeq) beta-centractin isoform X1 [K16575]
* ACTR10 (136171676): actin-related protein 10 [K16576]
* ANXA7 (136159864): (RefSeq) annexin A7 isoform X1 [K17095]
* ANXA11 (136159903): (RefSeq) annexin A11 [K17095]
* RB1CC1 (136145204): RB1-inducible coiled-coil protein 1 [K17589]
* ATG14 (136172099): beclin 1-associated autophagy-related key regulator [K17889]
* ATG2B (136146906): autophagy-related protein 2 [K17906]
* ATG2A (136169705): autophagy-related protein 2 [K17906]
* WIPI1 (136149985): autophagy-related protein 18 [K17908]
* WIPI2 (136160278): autophagy-related protein 18 [K17908]
* GLE1 (136163735): nucleoporin GLE1 [K18723]
* SPG11 (136171763): spatacsin [K19026]
* ATG101 (136167110): autophagy-related protein 101 [K19730]
* OPTN (136159189): optineurin [K19946]
* SIGMAR1 (136176455): sigma non-opioid intracellular receptor [K20719]
* MCU (136159849): calcium uniporter protein, mitochondrial [K20858]
* NRBF2 (136159796): nuclear receptor-binding factor 2 [K21246]
* ULK1 (136145620): serine/threonine-protein kinase ULK1 [K21357; EC 2.7.11.1]
* CHCHD10 (136145965): coiled-coil-helix-coiled-coil-helix domain-containing protein 10 [K22759]
* FIG4 (136150659): phosphatidylinositol 3,5-bisphosphate 5-phosphatase [K22913; EC 3.1.3.-]
* TARDBP (136168383): TAR DNA-binding protein 43 [K23600]
* C9orf72 (136148578): guanine nucleotide exchange protein C9orf72 [K23609]
* WDR41 (136171915): WD repeat-containing protein 41 [K23610]
* SMCR8 (136149022): guanine nucleotide exchange protein SMCR8 [K23611]
* ATXN2 (136145817): ataxin-2 [K23625]
* ATXN2L (136160639): ataxin-2 [K23625]
